A KEGG organism pathway
Organism: Gloeothece verrucosa (Prokaryotes > Bacteria > Cyanobacteriota > Gloeothece)
Genes are placed on KEGG's reference pathway by orthology. The organism may not use every step.

Reactions:
  3,4-Dihydroxybenzoate => 3-Carboxy-cis,cis-muconate. 3,4-Dihydroxybenzoate + Oxygen <=> 3-Carboxy-cis,cis-muconate (R01631, EC 1.13.11.3). Catalysed by protocatechuate 3,4-dioxygenase, beta subunit: Cyan7822_1921.
  Acetoacetyl-CoA => Acetyl-CoA. 2 Acetyl-CoA <=> CoA + Acetoacetyl-CoA (R00238, EC 2.3.1.9). Catalysed by acetyl-CoA C-acetyltransferase: Cyan7822_1326.

This pathway is Benzoate degradation - Gloeothece verrucosa.
KEGG pathway cyj00362
Class: Metabolism > Xenobiotics biodegradation and metabolism
